One subsystem of EMBL GEMs Oligotropha carboxidovorans OM5, a genome-scale metabolic model of Oligotropha carboxidovorans OM5: 106 reactions and 76 genes.
The model file names no subsystems; reactions are grouped by the subsystem or pathway that their identifiers have in BiGG, VMH, KEGG or MetaCyc, so a group may be only a fragment of its pathway.

1. 2-Acyl-sn-glycero-3-phosphoethanolamine (n-C12:0) transporter via facilitated diffusion (periplasm)
   2-Acyl-sn-glycero-3-phosphoethanolamine (n-C12:0) [periplasm] => 2-Acyl-sn-glycero-3-phosphoethanolamine (n-C12:0) [cytosol]

2. 2-Acyl-sn-glycero-3-phosphoethanolamine (n-C14:0) transporter via facilitated diffusion (periplasm)
   2-Acyl-sn-glycero-3-phosphoethanolamine (n-C14:0) [periplasm] => 2-Acyl-sn-glycero-3-phosphoethanolamine (n-C14:0) [cytosol]

3. 2-Acyl-sn-glycero-3-phosphoethanolamine (n-C14:1) transporter via facilitated diffusion (periplasm)
   2-Acyl-sn-glycero-3-phosphoethanolamine (n-C14:1) [periplasm] => 2-Acyl-sn-glycero-3-phosphoethanolamine (n-C14:1) [cytosol]

4. 2-Acyl-sn-glycero-3-phosphoethanolamine (n-C16:0) transporter via facilitated diffusion (periplasm)
   2-Acyl-sn-glycero-3-phosphoethanolamine (n-C16:0) [periplasm] => 2-Acyl-sn-glycero-3-phosphoethanolamine (n-C16:0) [cytosol]

5. 2-Acyl-sn-glycero-3-phosphoethanolamine (n-C16:1) transporter via facilitated diffusion (periplasm)
   2-Acyl-sn-glycero-3-phosphoethanolamine (n-C16:1) [periplasm] => 2-Acyl-sn-glycero-3-phosphoethanolamine (n-C16:1) [cytosol]

6. 2-Acyl-sn-glycero-3-phosphoethanolamine (n-C18:0) transporter via facilitated diffusion (periplasm)
   2-Acyl-sn-glycero-3-phosphoethanolamine (n-C18:0) [periplasm] => 2-Acyl-sn-glycero-3-phosphoethanolamine (n-C18:0) [cytosol]

7. 2-Acyl-sn-glycero-3-phosphoethanolamine (n-C18:1) transporter via facilitated diffusion (periplasm)
   2-Acyl-sn-glycero-3-phosphoethanolamine (n-C18:1) [periplasm] => 2-Acyl-sn-glycero-3-phosphoethanolamine (n-C18:1) [cytosol]

8. 2DHGLCNkt tpp
   H+ [periplasm] + 2-Dehydro-D-gluconate [periplasm] => H+ [cytosol] + 2-Dehydro-D-gluconate [cytosol]

9. 3,4DHBZ1t LPAREN pp RPAREN
   H+ [periplasm] + 3,4-Dihydroxybenzoate [periplasm] <=> H+ [cytosol] + 3,4-Dihydroxybenzoate [cytosol]
   Genes: WP_013913460.1

10. H+/Isovalerate symport (periplasm)
   H+ [periplasm] + 3-Methylbutanoic acid [periplasm] => H+ [cytosol] + 3-Methylbutanoic acid [cytosol]

11. 4 hydroxyphenylacetate transport in via proton symport periplasm
   H+ [periplasm] + 4-Hydroxyphenylacetate [periplasm] => H+ [cytosol] + 4-Hydroxyphenylacetate [cytosol]
   Genes: WP_012563021.1 or WP_012564684.1

12. D-alanyl-D-alanine (DalaDala) transport via ABC system (periplasm)
   ATP [cytosol] + H2O [cytosol] + D-Alanyl-D-alanine [periplasm] => ADP [cytosol] + D-Alanyl-D-alanine [cytosol] + H+ [cytosol] + Phosphate [cytosol]
   Genes: (WP_012561609.1 and WP_012564638.1 and WP_012564641.1 and WP_012564642.1 and WP_012564649.1) or (WP_012561609.1 and WP_012564638.1 and WP_012564642.1 and WP_012564649.1 and WP_012564651.1)

13. L-arginine transport via ABC system (periplasm), EC 3.6.3.21
   ATP [cytosol] + H2O [cytosol] + L-Arginine [periplasm] => ADP [cytosol] + L-Arginine [cytosol] + H+ [cytosol] + Phosphate [cytosol]
   Genes: WP_012563200.1 and WP_012563201.1 and WP_012563202.1 and WP_012563203.1

14. Arginine/agmatine antiport (periplasm)
   Agmatine [cytosol] + L-Arginine [periplasm] <=> L-Arginine [cytosol] + Agmatine [periplasm]

15. Arsenite transporter via sodium antiport (periplasm)
   Arsenite [cytosol] + Sodium [periplasm] => Sodium [cytosol] + Arsenite [periplasm]
   Genes: WP_012561410.1

16. L-aspartate transport via ABC system (periplasm), EC 3.6.3.21
   ATP [cytosol] + H2O [cytosol] + L-Aspartate [periplasm] => ADP [cytosol] + L-Aspartate [cytosol] + H+ [cytosol] + Phosphate [cytosol]
   Genes: WP_012563200.1 and WP_012563201.1 and WP_012563202.1 and WP_012563203.1

17. Butanesulfonate transport via ABC system (periplasm)
   ATP [cytosol] + H2O [cytosol] + Butanesulfonate [periplasm] => ADP [cytosol] + Butanesulfonate [cytosol] + H+ [cytosol] + Phosphate [cytosol]
   Genes: (WP_012561307.1 and WP_012561308.1 and WP_012561309.1) or (WP_012561308.1 and WP_012561309.1 and WP_012564229.1) or (WP_012562807.1 and WP_012564015.1 and WP_013912853.1)

18. Benzoate transport in via proton symport (periplasm)
   H+ [periplasm] + Benzoate [periplasm] => H+ [cytosol] + Benzoate [cytosol]
   Genes: WP_013913411.1

19. L-Cysteinylglycine (Cys-Gly) transport via ABC system (periplasm)
   ATP [cytosol] + H2O [cytosol] + Cys-Gly [periplasm] => ADP [cytosol] + Cys-Gly [cytosol] + H+ [cytosol] + Phosphate [cytosol]
   Genes: (WP_012561609.1 and WP_012564638.1 and WP_012564641.1 and WP_012564642.1 and WP_012564649.1) or (WP_012561609.1 and WP_012564638.1 and WP_012564642.1 and WP_012564649.1 and WP_012564651.1)

20. CO2 transporter via diffusion (periplasm)
   CO2 [periplasm] <=> CO2 [cytosol]
   Genes: none (spontaneous)

21. L-cysteine export via facilitated transport
   L-Cysteine [cytosol] => L-Cysteine [periplasm]
   Genes: WP_012563453.1

22. D-alanine transport in via proton symport (periplasm)
   D-Alanine [periplasm] + H+ [periplasm] => D-Alanine [cytosol] + H+ [cytosol]

23. D-lactate transport via proton symport (periplasm)
   H+ [periplasm] + D-Lactate [periplasm] <=> H+ [cytosol] + D-Lactate [cytosol]
   Genes: WP_012564406.1

24. Ethanesulfonate transport via ABC system (periplasm)
   ATP [cytosol] + H2O [cytosol] + Ethanesulfonate [periplasm] => ADP [cytosol] + Ethanesulfonate [cytosol] + H+ [cytosol] + Phosphate [cytosol]
   Genes: (WP_012561307.1 and WP_012561308.1 and WP_012561309.1) or (WP_012561308.1 and WP_012561309.1 and WP_012564229.1) or (WP_012562807.1 and WP_012564015.1 and WP_013912853.1)

25. Ethanol reversible transport via diffusion (periplasm)
   Ethanol [periplasm] <=> Ethanol [cytosol]
   Genes: none (spontaneous)

26. Fatty-acid--CoA ligase (isobutanoate transport via vectoral Co-A coupling)
   ATP [cytosol] + Coenzyme A [cytosol] + H+ [periplasm] + Isobutyrate [periplasm] => AMP [cytosol] + H+ [cytosol] + Diphosphate [cytosol] + Isobutyryl-CoA [cytosol]
   Genes: WP_012562467.1

27. Fatty-acid--CoA ligase (butanoate transport via vectoral Co-A coupling)
   ATP [cytosol] + Coenzyme A [cytosol] + Butyrate (n-C4:0) [periplasm] + H+ [periplasm] => AMP [cytosol] + Butanoyl-CoA [cytosol] + H+ [cytosol] + Diphosphate [cytosol]
   Genes: WP_012562467.1

28. Fatty-acid--CoA ligase (isovalerate transport via vectoral Co-A coupling)
   ATP [cytosol] + Coenzyme A [cytosol] + H+ [periplasm] + 3-Methylbutanoic acid [periplasm] => AMP [cytosol] + H+ [cytosol] + Diphosphate [cytosol] + Isovaleryl-CoA [cytosol]
   Genes: WP_012562467.1

29. Formaldehyde transport via diffusion (periplasm)
   Formaldehyde [periplasm] <=> Formaldehyde [cytosol]
   Genes: none (spontaneous)

30. Enterochelin transport (secretion)
   Enterochelin [cytosol] + H+ [periplasm] => H+ [cytosol] + Enterochelin [periplasm]
   Genes: WP_012562466.1

31. Formamide transport
   Formamide [cytosol] <=> Formamide [periplasm]

32. D-galacturonate transport via proton symport, reversible (periplasm)
   D-Galacturonate [periplasm] + H+ [periplasm] <=> D-Galacturonate [cytosol] + H+ [cytosol]
   Genes: WP_013912889.1

33. D-glucuronate transport via proton symport, reversible (periplasm)
   D-Glucuronate [periplasm] + H+ [periplasm] <=> D-Glucuronate [cytosol] + H+ [cytosol]
   Genes: WP_013912889.1

34. L-glutamate transport via ABC system (periplasm), EC 3.6.3.21
   ATP [cytosol] + H2O [cytosol] + L-Glutamate [periplasm] => ADP [cytosol] + L-Glutamate [cytosol] + H+ [cytosol] + Phosphate [cytosol]
   Genes: WP_012563200.1 and WP_012563201.1 and WP_012563202.1 and WP_012563203.1

35. Glycerol-3-phosphate : phosphate antiporter (periplasm)
   Phosphate [cytosol] + Glycerol 3-phosphate [periplasm] => Glycerol 3-phosphate [cytosol] + Phosphate [periplasm]

36. Glycolate transport via proton symport, reversible (periplasm)
   Glycolate [periplasm] + H+ [periplasm] <=> Glycolate [cytosol] + H+ [cytosol]
   Genes: WP_012564406.1

37. Glycerol transport via channel (periplasm)
   Glycerol [cytosol] <=> Glycerol [periplasm]
   Genes: none (spontaneous)

38. Reduced glutathione via ABC system (periplasm)
   ATP [cytosol] + H2O [cytosol] + Reduced glutathione [periplasm] => ADP [cytosol] + Reduced glutathione [cytosol] + H+ [cytosol] + Phosphate [cytosol]
   Genes: (WP_012564556.1 and WP_012564642.1 and WP_012564651.1 and WP_012564652.1) or (WP_012564556.1 and WP_012564651.1 and WP_012564652.1 and WP_013912713.1) or (WP_012564556.1 and WP_012564651.1 and WP_012564652.1 and WP_013912826.1)

39. H2O transport via diffusion (periplasm)
   H2O [periplasm] <=> H2O [cytosol]
   Genes: WP_012562267.1 (can also be spontaneous)

40. Hydrogen transport diffusion (periplasm)
   H2 [periplasm] <=> H2 [cytosol]
   Genes: none (spontaneous)

41. Hexanoate transport via proton symport, reversible (periplasm)
   H+ [periplasm] + Hexanoate (n-C6:0) [periplasm] <=> H+ [cytosol] + Hexanoate (n-C6:0) [cytosol]

42. L-histidine transport via ABC system (periplasm), EC 3.6.3.21
   ATP [cytosol] + H2O [cytosol] + L-Histidine [periplasm] => ADP [cytosol] + H+ [cytosol] + L-Histidine [cytosol] + Phosphate [cytosol]
   Genes: WP_012563200.1 and WP_012563201.1 and WP_012563202.1 and WP_012563203.1

43. 3-(3-hydroxyphenyl)propionate transport via proton symport, reversible (periplasm)
   3-(3-hydroxy-phenyl)propionate [periplasm] + H+ [periplasm] <=> 3-(3-hydroxy-phenyl)propionate [cytosol] + H+ [cytosol]
   Genes: WP_013913411.1

44. Hypoxanthine transport (periplasm)
   Hypoxanthine [periplasm] <=> Hypoxanthine [cytosol]

45. L-isoleucine transport via ABC system (periplasm)
   ATP [cytosol] + H2O [cytosol] + L-Isoleucine [periplasm] => ADP [cytosol] + H+ [cytosol] + L-Isoleucine [cytosol] + Phosphate [cytosol]
   Genes: (WP_012563200.1 and WP_012563201.1 and WP_012563202.1 and WP_012563203.1) or (WP_012562066.1 and WP_012562639.1 and WP_012562640.1 and WP_012562641.1 and WP_013913190.1) or (WP_012562636.1 and WP_012562638.1 and WP_012562639.1 and WP_012562641.1 and WP_013912829.1) or (WP_012564599.1 and WP_012564601.1 and WP_012564622.1 and WP_013912835.1 and WP_013912966.1)

46. Isethionate transport via ABC system (periplasm)
   ATP [cytosol] + H2O [cytosol] + Isethionic acid [periplasm] => ADP [cytosol] + H+ [cytosol] + Isethionic acid [cytosol] + Phosphate [cytosol]
   Genes: (WP_012561307.1 and WP_012561308.1 and WP_012561309.1) or (WP_012561308.1 and WP_012561309.1 and WP_012564229.1) or (WP_012562807.1 and WP_012564015.1 and WP_013912853.1)

47. KDO(2)-lipid IV A transport via ABC system (periplasm)
   ATP [cytosol] + H2O [cytosol] + KDO(2)-lipid IV(A) [cytosol] => ADP [cytosol] + H+ [cytosol] + Phosphate [cytosol] + KDO(2)-lipid IV(A) [periplasm]
   Genes: WP_013913025.1 or WP_013913266.1

48. L-cysteate transport via ABC system (periplasm)
   ATP [cytosol] + H2O [cytosol] + L-Cysteate [periplasm] => ADP [cytosol] + H+ [cytosol] + Phosphate [cytosol] + L-Cysteate [cytosol]
   Genes: WP_012562807.1 and WP_012564015.1 and WP_013912853.1

49. L-leucine transport via ABC system (periplasm)
   ATP [cytosol] + H2O [cytosol] + L-Leucine [periplasm] => ADP [cytosol] + H+ [cytosol] + L-Leucine [cytosol] + Phosphate [cytosol]
   Genes: (WP_012562638.1 and WP_012562639.1 and WP_012562640.1 and WP_012562641.1) or (WP_012563200.1 and WP_012563201.1 and WP_012563202.1 and WP_012563203.1) or (WP_012562066.1 and WP_012562639.1 and WP_012562640.1 and WP_012562641.1 and WP_012564626.1) or (WP_012562066.1 and WP_012562639.1 and WP_012562640.1 and WP_012562641.1 and WP_013913190.1) or (WP_012562636.1 and WP_012562638.1 and WP_012562639.1 and WP_012562641.1 and WP_013912829.1) or (WP_012562639.1 and WP_012562640.1 and WP_012562641.1 and WP_012563533.1 and WP_012564626.1) or (WP_012564599.1 and WP_012564601.1 and WP_012564622.1 and WP_013912835.1 and WP_013912966.1)

50. L-lactate reversible transport via proton symport (periplasm)
   H+ [periplasm] + L-Lactate [periplasm] <=> H+ [cytosol] + L-Lactate [cytosol]
   Genes: WP_012564406.1

51. Methanol reversible transport via diffusion (periplasm)
   Methanol [periplasm] <=> Methanol [cytosol]
   Genes: none (spontaneous)

52. L-methionine transport via ABC system (periplasm)
   ATP [cytosol] + H2O [cytosol] + L-Methionine [periplasm] => ADP [cytosol] + H+ [cytosol] + L-Methionine [cytosol] + Phosphate [cytosol]
   Genes: WP_012563200.1 and WP_012563201.1 and WP_012563202.1 and WP_012563203.1

53. Methanesulfonate transport via ABC system (periplasm)
   ATP [cytosol] + H2O [cytosol] + Methanesulfonate [periplasm] => ADP [cytosol] + H+ [cytosol] + Methanesulfonate [cytosol] + Phosphate [cytosol]
   Genes: (WP_012561307.1 and WP_012561308.1 and WP_012561309.1) or (WP_012561308.1 and WP_012561309.1 and WP_012564229.1) or (WP_012562807.1 and WP_012564015.1 and WP_013912853.1)

54. Nitrate transport in via proton symport (periplasm)
   H+ [periplasm] + Nitrate [periplasm] => H+ [cytosol] + Nitrate [cytosol]
   Genes: WP_012563973.1

55. Oxalate:Formate antiporter (periplasm)
   Formate [cytosol] + Oxalate [periplasm] <=> Oxalate [cytosol] + Formate [periplasm]
   Genes: WP_012562174.1

56. Phosphatidate transport via ABC system (n-C12:0, periplasm)
   ATP [cytosol] + H2O [cytosol] + 1,2-didodecanoyl-sn-glycerol 3-phosphate [cytosol] => ADP [cytosol] + H+ [cytosol] + Phosphate [cytosol] + 1,2-didodecanoyl-sn-glycerol 3-phosphate [periplasm]
   Genes: WP_012564450.1 or WP_013913025.1 or WP_013913266.1

57. Phosphatidate transport via ABC system (n-C14:0, periplasm)
   ATP [cytosol] + H2O [cytosol] + 1,2-ditetradecanoyl-sn-glycerol 3-phosphate [cytosol] => ADP [cytosol] + H+ [cytosol] + Phosphate [cytosol] + 1,2-ditetradecanoyl-sn-glycerol 3-phosphate [periplasm]
   Genes: WP_012564450.1 or WP_013913025.1 or WP_013913266.1

58. Phosphatidate transport via ABC system (n-C14:1, periplasm)
   ATP [cytosol] + H2O [cytosol] + 1,2-ditetradec-7-enoyl-sn-glycerol 3-phosphate [cytosol] => ADP [cytosol] + H+ [cytosol] + Phosphate [cytosol] + 1,2-ditetradec-7-enoyl-sn-glycerol 3-phosphate [periplasm]
   Genes: WP_012564450.1 or WP_013913025.1 or WP_013913266.1

59. Phosphatidate transport via ABC system (n-C16:0, periplasm)
   ATP [cytosol] + H2O [cytosol] + 1,2-dihexadecanoyl-sn-glycerol 3-phosphate [cytosol] => ADP [cytosol] + H+ [cytosol] + Phosphate [cytosol] + 1,2-dihexadecanoyl-sn-glycerol 3-phosphate [periplasm]
   Genes: WP_012564450.1 or WP_013913025.1 or WP_013913266.1

60. Phosphatidate transport via ABC system (n-C16:1, periplasm)
   ATP [cytosol] + H2O [cytosol] + 1,2-dihexadec-9-enoyl-sn-glycerol 3-phosphate [cytosol] => ADP [cytosol] + H+ [cytosol] + Phosphate [cytosol] + 1,2-dihexadec-9-enoyl-sn-glycerol 3-phosphate [periplasm]
   Genes: WP_012564450.1 or WP_013913025.1 or WP_013913266.1

61. Phosphatidate transport via ABC system (n-C18:0, periplasm)
   ATP [cytosol] + H2O [cytosol] + 1,2-dioctadecanoyl-sn-glycerol 3-phosphate [cytosol] => ADP [cytosol] + H+ [cytosol] + Phosphate [cytosol] + 1,2-dioctadecanoyl-sn-glycerol 3-phosphate [periplasm]
   Genes: WP_012564450.1 or WP_013913025.1 or WP_013913266.1

62. Phosphatidate transport via ABC system (n-C18:1, periplasm)
   ATP [cytosol] + H2O [cytosol] + 1,2-dioctadec-11-enoyl-sn-glycerol 3-phosphate [cytosol] => ADP [cytosol] + H+ [cytosol] + Phosphate [cytosol] + 1,2-dioctadec-11-enoyl-sn-glycerol 3-phosphate [periplasm]
   Genes: WP_012564450.1 or WP_013913025.1 or WP_013913266.1

63. Phosphatidylethanolamine transport via ABC system (n-C12:0, periplasm)
   ATP [cytosol] + H2O [cytosol] + Phosphatidylethanolamine (didodecanoyl, n-C12:0) [cytosol] => ADP [cytosol] + H+ [cytosol] + Phosphate [cytosol] + Phosphatidylethanolamine (didodecanoyl, n-C12:0) [periplasm]
   Genes: WP_012564450.1 or WP_013913025.1 or WP_013913266.1

64. Phosphatidylethanolamine transport via ABC system (n-C14:0, periplasm)
   ATP [cytosol] + H2O [cytosol] + Phosphatidylethanolamine (ditetradecanoyl, n-C14:0) [cytosol] => ADP [cytosol] + H+ [cytosol] + Phosphate [cytosol] + Phosphatidylethanolamine (ditetradecanoyl, n-C14:0) [periplasm]
   Genes: WP_012564450.1 or WP_013913025.1 or WP_013913266.1

65. Phosphatidylethanolamine transport via ABC system (n-C14:1, periplasm)
   ATP [cytosol] + H2O [cytosol] + Phosphatidylethanolamine (ditetradec-7-enoyl, n-C14:1) [cytosol] => ADP [cytosol] + H+ [cytosol] + Phosphate [cytosol] + Phosphatidylethanolamine (ditetradec-7-enoyl, n-C14:1) [periplasm]
   Genes: WP_012564450.1 or WP_013913025.1 or WP_013913266.1

66. Phosphatidylethanolamine transport via ABC system (n-C16:0, periplasm)
   ATP [cytosol] + H2O [cytosol] + Phosphatidylethanolamine (dihexadecanoyl, n-C16:0) [cytosol] => ADP [cytosol] + H+ [cytosol] + Phosphate [cytosol] + Phosphatidylethanolamine (dihexadecanoyl, n-C16:0) [periplasm]
   Genes: WP_012564450.1 or WP_013913025.1 or WP_013913266.1

67. Phosphatidylethanolamine transport via ABC system (n-C16:1, periplasm)
   ATP [cytosol] + H2O [cytosol] + Phosphatidylethanolamine (dihexadec-9enoyl, n-C16:1) [cytosol] => ADP [cytosol] + H+ [cytosol] + Phosphate [cytosol] + Phosphatidylethanolamine (dihexadec-9enoyl, n-C16:1) [periplasm]
   Genes: WP_012564450.1 or WP_013913025.1 or WP_013913266.1

68. Phosphatidylethanolamine transport via ABC system (n-C18:0, periplasm)
   ATP [cytosol] + H2O [cytosol] + Phosphatidylethanolamine (dioctadecanoyl, n-C18:0) [cytosol] => ADP [cytosol] + H+ [cytosol] + Phosphate [cytosol] + Phosphatidylethanolamine (dioctadecanoyl, n-C18:0) [periplasm]
   Genes: WP_012564450.1 or WP_013913025.1 or WP_013913266.1

69. Phosphatidylethanolamine transport via ABC system (n-C18:1, periplasm)
   ATP [cytosol] + H2O [cytosol] + Phosphatidylethanolamine (dioctadec-11-enoyl, n-C18:1) [cytosol] => ADP [cytosol] + H+ [cytosol] + Phosphate [cytosol] + Phosphatidylethanolamine (dioctadec-11-enoyl, n-C18:1) [periplasm]
   Genes: WP_012564450.1 or WP_013913025.1 or WP_013913266.1

70. Phosphatidylglycerol transport via ABC system (n-C12:0, periplasm)
   ATP [cytosol] + H2O [cytosol] + Phosphatidylglycerol (didodecanoyl, n-C12:0) [cytosol] => ADP [cytosol] + H+ [cytosol] + Phosphate [cytosol] + Phosphatidylglycerol (didodecanoyl, n-C12:0) [periplasm]
   Genes: WP_012564450.1 or WP_013913025.1 or WP_013913266.1

71. Phosphatidylglycerol transport via ABC system (n-C14:0, periplasm)
   ATP [cytosol] + H2O [cytosol] + Phosphatidylglycerol (ditetradecanoyl, n-C14:0) [cytosol] => ADP [cytosol] + H+ [cytosol] + Phosphate [cytosol] + Phosphatidylglycerol (ditetradecanoyl, n-C14:0) [periplasm]
   Genes: WP_012564450.1 or WP_013913025.1 or WP_013913266.1

72. Phosphatidylglycerol transport via ABC system (n-C14:1, periplasm)
   ATP [cytosol] + H2O [cytosol] + Phosphatidylglycerol (ditetradec-7-enoyl, n-C14:1) [cytosol] => ADP [cytosol] + H+ [cytosol] + Phosphate [cytosol] + Phosphatidylglycerol (ditetradec-7-enoyl, n-C14:1) [periplasm]
   Genes: WP_012564450.1 or WP_013913025.1 or WP_013913266.1

73. Phosphatidylglycerol transport via ABC system (n-C16:0, periplasm)
   ATP [cytosol] + H2O [cytosol] + Phosphatidylglycerol (dihexadecanoyl, n-C16:0) [cytosol] => ADP [cytosol] + H+ [cytosol] + Phosphate [cytosol] + Phosphatidylglycerol (dihexadecanoyl, n-C16:0) [periplasm]
   Genes: WP_012564450.1 or WP_013913025.1 or WP_013913266.1

74. Phosphatidylglycerol transport via ABC system (n-C16:1, periplasm)
   ATP [cytosol] + H2O [cytosol] + Phosphatidylglycerol (dihexadec-9-enoyl, n-C16:1) [cytosol] => ADP [cytosol] + H+ [cytosol] + Phosphate [cytosol] + Phosphatidylglycerol (dihexadec-9-enoyl, n-C16:1) [periplasm]
   Genes: WP_012564450.1 or WP_013913025.1 or WP_013913266.1

75. Phosphatidylglycerol transport via ABC system (n-C18:0, periplasm)
   ATP [cytosol] + H2O [cytosol] + Phosphatidylglycerol (dioctadecanoyl, n-C18:0) [cytosol] => ADP [cytosol] + H+ [cytosol] + Phosphate [cytosol] + Phosphatidylglycerol (dioctadecanoyl, n-C18:0) [periplasm]
   Genes: WP_012564450.1 or WP_013913025.1 or WP_013913266.1

76. Phosphatidylglycerol transport via ABC system (n-C18:1, periplasm)
   ATP [cytosol] + H2O [cytosol] + Phosphatidylglycerol (dioctadec-11-enoyl, n-C18:1) [cytosol] => ADP [cytosol] + H+ [cytosol] + Phosphate [cytosol] + Phosphatidylglycerol (dioctadec-11-enoyl, n-C18:1) [periplasm]
   Genes: WP_012564450.1 or WP_013913025.1 or WP_013913266.1

77. Phosphatidylglycerophosphate transport via ABC system (n-C12:0, periplasm)
   ATP [cytosol] + H2O [cytosol] + Phosphatidylglycerophosphate (didodecanoyl, n-C12:0) [cytosol] => ADP [cytosol] + H+ [cytosol] + Phosphate [cytosol] + Phosphatidylglycerophosphate (didodecanoyl, n-C12:0) [periplasm]
   Genes: WP_012564450.1 or WP_013913025.1 or WP_013913266.1

78. Phosphatidylglycerophosphate transport via ABC system (n-C14:0, periplasm)
   ATP [cytosol] + H2O [cytosol] + Phosphatidylglycerophosphate (ditetradecanoyl, n-C14:0) [cytosol] => ADP [cytosol] + H+ [cytosol] + Phosphate [cytosol] + Phosphatidylglycerophosphate (ditetradecanoyl, n-C14:0) [periplasm]
   Genes: WP_012564450.1 or WP_013913025.1 or WP_013913266.1

79. Phosphatidylglycerophosphate transport via ABC system (n-C14:1, periplasm)
   ATP [cytosol] + H2O [cytosol] + Phosphatidylglycerophosphate (ditetradec-7-enoyl, n-C14:1) [cytosol] => ADP [cytosol] + H+ [cytosol] + Phosphate [cytosol] + Phosphatidylglycerophosphate (ditetradec-7-enoyl, n-C14:1) [periplasm]
   Genes: WP_012564450.1 or WP_013913025.1 or WP_013913266.1

80. Phosphatidylglycerophosphate transport via ABC system (n-C16:0, periplasm)
   ATP [cytosol] + H2O [cytosol] + Phosphatidylglycerophosphate (dihexadecanoyl, n-C16:0) [cytosol] => ADP [cytosol] + H+ [cytosol] + Phosphate [cytosol] + Phosphatidylglycerophosphate (dihexadecanoyl, n-C16:0) [periplasm]
   Genes: WP_012564450.1 or WP_013913025.1 or WP_013913266.1

81. Phosphatidylglycerophosphate transport via ABC system (n-C16:1, periplasm)
   ATP [cytosol] + H2O [cytosol] + Phosphatidylglycerophosphate (dihexadec-9-enoyl, n-C16:1) [cytosol] => ADP [cytosol] + H+ [cytosol] + Phosphate [cytosol] + Phosphatidylglycerophosphate (dihexadec-9-enoyl, n-C16:1) [periplasm]
   Genes: WP_012564450.1 or WP_013913025.1 or WP_013913266.1

82. Phosphatidylglycerophosphate transport via ABC system (n-C18:0, periplasm)
   ATP [cytosol] + H2O [cytosol] + Phosphatidylglycerophosphate (dioctadecanoyl, n-C18:0) [cytosol] => ADP [cytosol] + H+ [cytosol] + Phosphate [cytosol] + Phosphatidylglycerophosphate (dioctadecanoyl, n-C18:0) [periplasm]
   Genes: WP_012564450.1 or WP_013913025.1 or WP_013913266.1

83. Phosphatidylglycerophosphate transport via ABC system (n-C18:1, periplasm)
   ATP [cytosol] + H2O [cytosol] + Phosphatidylglycerophosphate (dioctadec-11-enoyl, n-C18:1) [cytosol] => ADP [cytosol] + H+ [cytosol] + Phosphate [cytosol] + Phosphatidylglycerophosphate (dioctadec-11-enoyl, n-C18:1) [periplasm]
   Genes: WP_012564450.1 or WP_013913025.1 or WP_013913266.1

84. Inorganic diphosphatase (one proton translocation) (periplasm), EC 3.6.1.1
   H2O [cytosol] + Diphosphate [cytosol] => 2 Phosphate [cytosol] + H+ [periplasm]
   Genes: WP_012563019.1

85. Na+/Propionate symporter (periplasm)
   Sodium [periplasm] + Propionate (n-C3:0) [periplasm] => Sodium [cytosol] + Propionate (n-C3:0) [cytosol]

86. L-proline transport via ABC system (periplasm)
   ATP [cytosol] + H2O [cytosol] + L-Proline [periplasm] => ADP [cytosol] + H+ [cytosol] + Phosphate [cytosol] + L-Proline [cytosol]
   Genes: WP_012563200.1 and WP_012563201.1 and WP_012563202.1 and WP_012563203.1

87. L-Prolinylglycine (Pro-Gly) transport via ABC system (periplasm)
   ATP [cytosol] + H2O [cytosol] + L-Prolinylglycine [periplasm] => ADP [cytosol] + H+ [cytosol] + Phosphate [cytosol] + L-Prolinylglycine [cytosol]
   Genes: (WP_012561609.1 and WP_012564638.1 and WP_012564641.1 and WP_012564642.1 and WP_012564649.1) or (WP_012561609.1 and WP_012564638.1 and WP_012564642.1 and WP_012564649.1 and WP_012564651.1)

88. Putrescine transport via ABC system (periplasm), EC 3.6.3.31
   ATP [cytosol] + H2O [cytosol] + Putrescine [periplasm] => ADP [cytosol] + H+ [cytosol] + Phosphate [cytosol] + Putrescine [cytosol]
   Genes: WP_012563322.1 or (WP_012562276.1 and WP_012562277.1 and WP_012562278.1 and WP_012563642.1) or (WP_012562276.1 and WP_012562277.1 and WP_012562278.1 and WP_012564356.1)

89. Salmochelin S4 transport via ABC system periplasm
   ATP [cytosol] + H2O [cytosol] + Salmochelin-S4 [cytosol] => ADP [cytosol] + H+ [cytosol] + Phosphate [cytosol] + Salmochelin-S4 [periplasm]
   Genes: WP_012563186.1

90. Shikimate transport in via proton symport (periplasm)
   H+ [periplasm] + Shikimate [periplasm] => H+ [cytosol] + Shikimate [cytosol]
   Genes: WP_012561886.1 or WP_012563884.1 or WP_013913052.1

91. Sulfite transport via ABC system (periplasm)
   ATP [cytosol] + H2O [cytosol] + Sulfite [periplasm] => ADP [cytosol] + H+ [cytosol] + Phosphate [cytosol] + Sulfite [cytosol]
   Genes: WP_012564512.1 and WP_012564513.1 and WP_012564514.1 and WP_012564515.1

92. Spermidine transport out via proton antiport (periplasm)
   Spermidine [cytosol] + H+ [periplasm] => H+ [cytosol] + Spermidine [periplasm]
   Genes: WP_012563463.1 and WP_012563530.1

93. Sulfoacetate transport via ABC system (periplasm)
   ATP [cytosol] + H2O [cytosol] + Sulfoacetate [periplasm] => ADP [cytosol] + H+ [cytosol] + Phosphate [cytosol] + Sulfoacetate [cytosol]
   Genes: (WP_012561307.1 and WP_012561308.1 and WP_012561309.1) or (WP_012561308.1 and WP_012561309.1 and WP_012564229.1) or (WP_012562807.1 and WP_012564015.1 and WP_013912853.1)

94. D Tartrate facilitated transport periplasm
   D-tartrate [periplasm] <=> D-tartrate [cytosol]

95. Tartrate/succinate antiporter (periplasm)
   Succinate [cytosol] + L-tartrate [periplasm] <=> L-tartrate [cytosol] + Succinate [periplasm]

96. Taurine transport via ABC system (periplasm), EC 3.6.3.36
   ATP [cytosol] + H2O [cytosol] + Taurine [periplasm] => ADP [cytosol] + H+ [cytosol] + Phosphate [cytosol] + Taurine [cytosol]
   Genes: (WP_012561307.1 and WP_012561308.1 and WP_012561309.1) or (WP_012562807.1 and WP_012564015.1 and WP_013912853.1)

97. L-threonine transport via ABC system (periplasm)
   ATP [cytosol] + H2O [cytosol] + L-Threonine [periplasm] => ADP [cytosol] + H+ [cytosol] + Phosphate [cytosol] + L-Threonine [cytosol]
   Genes: WP_012562066.1 and WP_012562639.1 and WP_012562640.1 and WP_012562641.1 and WP_013913190.1

98. L-threonine reversible transport via proton symport (periplasm)
   H+ [periplasm] + L-Threonine [periplasm] <=> H+ [cytosol] + L-Threonine [cytosol]

99. UHBZ1t LPAREN pp RPAREN
   H+ [periplasm] + 4-Hydroxybenzoate [periplasm] <=> 4-Hydroxybenzoate [cytosol] + H+ [cytosol]
   Genes: WP_013913460.1

100. L-valine transport via ABC system (periplasm)
   ATP [cytosol] + H2O [cytosol] + L-Valine [periplasm] => ADP [cytosol] + H+ [cytosol] + Phosphate [cytosol] + L-Valine [cytosol]
   Genes: (WP_012563200.1 and WP_012563201.1 and WP_012563202.1 and WP_012563203.1) or (WP_012562066.1 and WP_012562639.1 and WP_012562640.1 and WP_012562641.1 and WP_013913190.1) or (WP_012562636.1 and WP_012562638.1 and WP_012562639.1 and WP_012562641.1 and WP_013912829.1) or (WP_012564599.1 and WP_012564601.1 and WP_012564622.1 and WP_013912835.1 and WP_013912966.1)

101. Arsenate reversible transport via symport (periplasm)
   H+ [periplasm] + Arsenate [periplasm] <=> Arsenate [cytosol] + H+ [cytosol]
   Genes: WP_012563678.1

102. Arsenate transporter via sodium antiport (periplasm)
   Arsenate [cytosol] + Sodium [periplasm] => Sodium [cytosol] + Arsenate [periplasm]
   Genes: WP_012561410.1

103. Chromate transport via ABC system (periplasm)
   ATP [cytosol] + H2O [cytosol] + Chromate [periplasm] => ADP [cytosol] + H+ [cytosol] + Phosphate [cytosol] + Chromate [cytosol]
   Genes: WP_012564512.1 and WP_012564513.1 and WP_012564514.1 and WP_012564515.1

104. Chromate transport out via proton antiport (cytoplasm to periplasm)
   H+ [periplasm] + Chromate [cytosol] => H+ [cytosol] + Chromate [periplasm]
   Genes: WP_012561408.1 and WP_012561628.1

105. Indole transport via proton symport, irreversible (periplasm)
   H+ [cytosol] + Indole [cytosol] => H+ [periplasm] + Indole [periplasm]
   Genes: WP_013913087.1 or (WP_012563325.1 and WP_013913087.1) or (WP_012563229.1 and WP_012563325.1 and WP_013913087.1) or (WP_012563229.1 and WP_012563458.1 and WP_013913087.1)

106. Indole transport via proton symport, reversible (periplasm)
   H+ [periplasm] + Indole [periplasm] <=> H+ [cytosol] + Indole [cytosol]

Subsystem: Transport, Inner Membrane